AGORA2 Proteus vulgaris KCTC 2579: Peptide metabolism
Organism: Proteus vulgaris KCTC 2579
18 reactions and 6 genes.
Reactions are grouped by the subsystem they have in other AGORA2 strains.

1. Hydrolysis of L-alanyl-L-aspartate, EC 3.4.11.23
   L-alanyl-L-aspartate + H2O <-> L-alanine + L-aspartate  (cytoplasm)
   Genes: Proteus_vulgaris_KCTC_2579__.RAST.CDS.1032 or Proteus_vulgaris_KCTC_2579__.RAST.CDS.2372 or Proteus_vulgaris_KCTC_2579__.RAST.CDS.3168 or Proteus_vulgaris_KCTC_2579__.RAST.CDS.1317 or Proteus_vulgaris_KCTC_2579__.RAST.CDS.721 or Proteus_vulgaris_KCTC_2579__.RAST.CDS.1509 or Proteus_vulgaris_KCTC_2579__.RAST.CDS.721

2. Hydrolysis of L-alanyl-L-glutamine, EC 3.4.11.23
   L-alanyl-L-glutamine + H2O <-> L-alanine + L-glutamine  (cytoplasm)
   Genes: Proteus_vulgaris_KCTC_2579__.RAST.CDS.2372 or Proteus_vulgaris_KCTC_2579__.RAST.CDS.1032 or Proteus_vulgaris_KCTC_2579__.RAST.CDS.3168 or Proteus_vulgaris_KCTC_2579__.RAST.CDS.1317 or Proteus_vulgaris_KCTC_2579__.RAST.CDS.721 or Proteus_vulgaris_KCTC_2579__.RAST.CDS.1509 or Proteus_vulgaris_KCTC_2579__.RAST.CDS.721

3. Hydrolysis of L-alanyl-L-glutamate, EC 3.4.11.23
   L-alanyl-L-glutamate + H2O <-> L-alanine + L-glutamate  (cytoplasm)
   Genes: Proteus_vulgaris_KCTC_2579__.RAST.CDS.2372 or Proteus_vulgaris_KCTC_2579__.RAST.CDS.1032 or Proteus_vulgaris_KCTC_2579__.RAST.CDS.3168 or Proteus_vulgaris_KCTC_2579__.RAST.CDS.1317 or Proteus_vulgaris_KCTC_2579__.RAST.CDS.721 or Proteus_vulgaris_KCTC_2579__.RAST.CDS.1509 or Proteus_vulgaris_KCTC_2579__.RAST.CDS.721

4. Hydrolysis of L-alanylglycine, EC 3.4.11.23
   L-alanylglycine + H2O <-> L-alanine + Glycine  (cytoplasm)
   Genes: Proteus_vulgaris_KCTC_2579__.RAST.CDS.1032 or Proteus_vulgaris_KCTC_2579__.RAST.CDS.2372 or Proteus_vulgaris_KCTC_2579__.RAST.CDS.3168 or Proteus_vulgaris_KCTC_2579__.RAST.CDS.1317 or Proteus_vulgaris_KCTC_2579__.RAST.CDS.721 or Proteus_vulgaris_KCTC_2579__.RAST.CDS.1509 or Proteus_vulgaris_KCTC_2579__.RAST.CDS.721

5. Hydrolysis of L-alanyl-L-histidine, EC 3.4.11.23
   L-alanyl-L-histidine + H2O <-> L-alanine + L-histidine  (cytoplasm)
   Genes: Proteus_vulgaris_KCTC_2579__.RAST.CDS.1032 or Proteus_vulgaris_KCTC_2579__.RAST.CDS.2372 or Proteus_vulgaris_KCTC_2579__.RAST.CDS.3168 or Proteus_vulgaris_KCTC_2579__.RAST.CDS.1317 or Proteus_vulgaris_KCTC_2579__.RAST.CDS.721 or Proteus_vulgaris_KCTC_2579__.RAST.CDS.1509 or Proteus_vulgaris_KCTC_2579__.RAST.CDS.721

6. Hydrolysis of L-alanyl-L-leucine, EC 3.4.11.23
   L-alanyl-L-leucine + H2O <-> L-alanine + L-leucine  (cytoplasm)
   Genes: Proteus_vulgaris_KCTC_2579__.RAST.CDS.2372 or Proteus_vulgaris_KCTC_2579__.RAST.CDS.1032 or Proteus_vulgaris_KCTC_2579__.RAST.CDS.3168 or Proteus_vulgaris_KCTC_2579__.RAST.CDS.1317 or Proteus_vulgaris_KCTC_2579__.RAST.CDS.721 or Proteus_vulgaris_KCTC_2579__.RAST.CDS.1509 or Proteus_vulgaris_KCTC_2579__.RAST.CDS.721

7. Hydrolysis of L-alanyl-L-threonine, EC 3.4.11.23
   L-alanyl-L-threonine + H2O <-> L-alanine + L-threonine  (cytoplasm)
   Genes: Proteus_vulgaris_KCTC_2579__.RAST.CDS.1032 or Proteus_vulgaris_KCTC_2579__.RAST.CDS.2372 or Proteus_vulgaris_KCTC_2579__.RAST.CDS.3168 or Proteus_vulgaris_KCTC_2579__.RAST.CDS.1317 or Proteus_vulgaris_KCTC_2579__.RAST.CDS.721 or Proteus_vulgaris_KCTC_2579__.RAST.CDS.1509 or Proteus_vulgaris_KCTC_2579__.RAST.CDS.721

8. Hydrolysis of L-methionyl-L-alanine, EC 3.4.11.23
   H2O + L-methionyl-L-alanine <-> L-alanine + L-methionine  (cytoplasm)
   Genes: Proteus_vulgaris_KCTC_2579__.RAST.CDS.2372 or Proteus_vulgaris_KCTC_2579__.RAST.CDS.1032 or Proteus_vulgaris_KCTC_2579__.RAST.CDS.3168 or Proteus_vulgaris_KCTC_2579__.RAST.CDS.1317 or Proteus_vulgaris_KCTC_2579__.RAST.CDS.721 or Proteus_vulgaris_KCTC_2579__.RAST.CDS.1509 or Proteus_vulgaris_KCTC_2579__.RAST.CDS.721

9. Hydrolysis of Glycyl-L-methionine, EC 3.4.11.23
   Glycyl-L-methionine + H2O <-> Glycine + L-methionine  (cytoplasm)
   Genes: Proteus_vulgaris_KCTC_2579__.RAST.CDS.2372 or Proteus_vulgaris_KCTC_2579__.RAST.CDS.1032 or Proteus_vulgaris_KCTC_2579__.RAST.CDS.3168 or Proteus_vulgaris_KCTC_2579__.RAST.CDS.1317 or Proteus_vulgaris_KCTC_2579__.RAST.CDS.721 or Proteus_vulgaris_KCTC_2579__.RAST.CDS.1509 or Proteus_vulgaris_KCTC_2579__.RAST.CDS.721

10. Hydrolysis of Glycyl-L-asparagine, EC 3.4.11.23
   Glycyl-L-asparagine + H2O <-> L-asparagine + Glycine  (cytoplasm)
   Genes: Proteus_vulgaris_KCTC_2579__.RAST.CDS.2372 or Proteus_vulgaris_KCTC_2579__.RAST.CDS.1032 or Proteus_vulgaris_KCTC_2579__.RAST.CDS.3168 or Proteus_vulgaris_KCTC_2579__.RAST.CDS.1317 or Proteus_vulgaris_KCTC_2579__.RAST.CDS.721 or Proteus_vulgaris_KCTC_2579__.RAST.CDS.1509 or Proteus_vulgaris_KCTC_2579__.RAST.CDS.721

11. Hydrolysis of Glycyl-L-aspartate, EC 3.4.11.23
   Glycyl-L-aspartate + H2O <-> L-aspartate + Glycine  (cytoplasm)
   Genes: Proteus_vulgaris_KCTC_2579__.RAST.CDS.1032 or Proteus_vulgaris_KCTC_2579__.RAST.CDS.2372 or Proteus_vulgaris_KCTC_2579__.RAST.CDS.3168 or Proteus_vulgaris_KCTC_2579__.RAST.CDS.1317 or Proteus_vulgaris_KCTC_2579__.RAST.CDS.721 or Proteus_vulgaris_KCTC_2579__.RAST.CDS.1509 or Proteus_vulgaris_KCTC_2579__.RAST.CDS.721

12. Hydrolysis of Glycyl-L-glutamine, EC 3.4.11.23
   Glycyl-L-glutamine + H2O <-> L-glutamine + Glycine  (cytoplasm)
   Genes: Proteus_vulgaris_KCTC_2579__.RAST.CDS.2372 or Proteus_vulgaris_KCTC_2579__.RAST.CDS.1032 or Proteus_vulgaris_KCTC_2579__.RAST.CDS.3168 or Proteus_vulgaris_KCTC_2579__.RAST.CDS.1317 or Proteus_vulgaris_KCTC_2579__.RAST.CDS.721 or Proteus_vulgaris_KCTC_2579__.RAST.CDS.1509 or Proteus_vulgaris_KCTC_2579__.RAST.CDS.721

13. Hydrolysis of Glycyl-L-glutamate, EC 3.4.11.23
   Glycyl-L-glutamate + H2O <-> L-glutamate + Glycine  (cytoplasm)
   Genes: Proteus_vulgaris_KCTC_2579__.RAST.CDS.2372 or Proteus_vulgaris_KCTC_2579__.RAST.CDS.1032 or Proteus_vulgaris_KCTC_2579__.RAST.CDS.3168 or Proteus_vulgaris_KCTC_2579__.RAST.CDS.1317 or Proteus_vulgaris_KCTC_2579__.RAST.CDS.721 or Proteus_vulgaris_KCTC_2579__.RAST.CDS.1509 or Proteus_vulgaris_KCTC_2579__.RAST.CDS.721

14. Hydrolysis of Glycylleucine, EC 3.4.11.2
   Glycylleucine + H2O <-> Glycine + L-leucine  (cytoplasm)
   Genes: Proteus_vulgaris_KCTC_2579__.RAST.CDS.2372 or Proteus_vulgaris_KCTC_2579__.RAST.CDS.1032 or Proteus_vulgaris_KCTC_2579__.RAST.CDS.3168 or Proteus_vulgaris_KCTC_2579__.RAST.CDS.1317 or Proteus_vulgaris_KCTC_2579__.RAST.CDS.721 or Proteus_vulgaris_KCTC_2579__.RAST.CDS.1509 or Proteus_vulgaris_KCTC_2579__.RAST.CDS.721

15. Hydrolysis of Glycylphenylalanine, EC 3.4.11.2
   Glycylphenylalanine + H2O <-> Glycine + L-phenylalanine  (cytoplasm)
   Genes: Proteus_vulgaris_KCTC_2579__.RAST.CDS.1032 or Proteus_vulgaris_KCTC_2579__.RAST.CDS.2372 or Proteus_vulgaris_KCTC_2579__.RAST.CDS.3168 or Proteus_vulgaris_KCTC_2579__.RAST.CDS.1317 or Proteus_vulgaris_KCTC_2579__.RAST.CDS.721 or Proteus_vulgaris_KCTC_2579__.RAST.CDS.1509 or Proteus_vulgaris_KCTC_2579__.RAST.CDS.721

16. Hydrolysis of Prolylglycine, EC 3.4.13.18
   Glycylproline + H2O <-> Glycine + L-proline  (cytoplasm)
   Genes: Proteus_vulgaris_KCTC_2579__.RAST.CDS.2372 or Proteus_vulgaris_KCTC_2579__.RAST.CDS.1032 or Proteus_vulgaris_KCTC_2579__.RAST.CDS.3168 or Proteus_vulgaris_KCTC_2579__.RAST.CDS.1317 or Proteus_vulgaris_KCTC_2579__.RAST.CDS.721 or Proteus_vulgaris_KCTC_2579__.RAST.CDS.1509 or Proteus_vulgaris_KCTC_2579__.RAST.CDS.721

17. Hydrolysis of Glycyl-L-tyrosine, EC 3.4.11.23
   Glycyl-L-tyrosine + H2O <-> Glycine + L-tyrosine  (cytoplasm)
   Genes: Proteus_vulgaris_KCTC_2579__.RAST.CDS.2372 or Proteus_vulgaris_KCTC_2579__.RAST.CDS.1032 or Proteus_vulgaris_KCTC_2579__.RAST.CDS.3168 or Proteus_vulgaris_KCTC_2579__.RAST.CDS.1317 or Proteus_vulgaris_KCTC_2579__.RAST.CDS.721 or Proteus_vulgaris_KCTC_2579__.RAST.CDS.1509 or Proteus_vulgaris_KCTC_2579__.RAST.CDS.721

18. Gly-Cys aminopeptidase
   Gly-Cys + H2O -> L-cysteine + Glycine  (cytoplasm)
   Genes: Proteus_vulgaris_KCTC_2579__.RAST.CDS.1032 or Proteus_vulgaris_KCTC_2579__.RAST.CDS.2372 or Proteus_vulgaris_KCTC_2579__.RAST.CDS.3168 or Proteus_vulgaris_KCTC_2579__.RAST.CDS.1317 or Proteus_vulgaris_KCTC_2579__.RAST.CDS.721 or Proteus_vulgaris_KCTC_2579__.RAST.CDS.1509 or Proteus_vulgaris_KCTC_2579__.RAST.CDS.721